Organism: Glycine max
Source: MapMan bin assignment (MapMan store resource 533)

Genes assigned to this bin (3):
- LOC100306645 (uncharacterized LOC100306645)
- glyma.05g236100
- LOC100499826 (uncharacterized LOC100499826)

MapMan bin: Cellular respiration > oxidative phosphorylation > NADH dehydrogenase complex > module Q (electron output) > component NQO9/TYKY
Identifier: 2.4.1.2.4
Parent bin: Cellular respiration > oxidative phosphorylation > NADH dehydrogenase complex > module Q (electron output)
